16bestgem Pylaiella littoralis: urea cycle
Organism: Pylaiella littoralis
5 reactions and 15 genes.

reaction | equation | compartment | EC | gene rule | PMID
RXN-13202: carbamoyl-phosphate synthase (ammonia) | ammonium + 2 ATP + hydrogencarbonate => 2 ADP + carbamoyl phosphate + phosphate + 2 H+ | cytosol | - | (P_littoralis_Contig65_56_76) or (P_littoralis_Contig19_180_4) or (P_littoralis_Contig47_71_2) | -
ORNCARBAMTRANSFER-RXN: Carbamoyl-phosphate:L-ornithine carbamoyltransferase | L-ornithine + carbamoyl phosphate <=> H+ + L-citrulline + phosphate | cytosol | - | (P_littoralis_Contig863_28_3) or (P_littoralis_Contig526_18_2) | -
ARGSUCCINSYN-RXN: L-Citrulline:L-aspartate ligase (AMP-forming) | L-aspartate + L-citrulline + ATP => H+ + L-arginino-succinate + diphosphate + AMP | cytosol | - | P_littoralis_Contig344_27_2 | -
ARGSUCCINLYA-RXN: N-(L-Argininosuccinate) arginie-lyase | L-arginino-succinate <=> L-arginine + fumarate | cytosol | - | (P_littoralis_Contig91_44_2) or (P_littoralis_Contig521_7_1) | -
ARGINASE-RXN: L-Arginine amidinohydrolase | H2O + L-arginine <=> urea + L-ornithine | cytosol | - | (P_littoralis_Contig107_52_1) or (P_littoralis_Contig465_32_2 and P_littoralis_Contig326_7_7) or (P_littoralis_Contig43_196_1) or (P_littoralis_Contig101_63_6) or (P_littoralis_Contig68_37_3) or (P_littoralis_Contig525_8_3) | -